FMN biosynthesis in Clavibacter tessellarius

Class: Cofactor biosynthesis. Proteins placed by automatic annotation (unreviewed entries).

Sub-pathway: FMN from riboflavin (ATP route)
Step 1 of 1: riboflavin kinase (EC 2.7.1.26); FAD synthase (EC 2.7.7.2). Genes: B5P24_09750 (A0A225CLJ6)
  riboflavin + ATP = FMN + ADP + H(+) [RHEA:14357]
  FMN + ATP + H(+) = FAD + diphosphate [RHEA:17237]
